A KEGG organism pathway
Organism: Streptomyces lavendulae subsp. lavendulae (Prokaryotes > Bacteria > Actinomycetota > Streptomyces)
Derived from the reference map by orthology, which does not show that the pathway is active here.

[Genes]
- ssb1 (SLAV_19095): Single-stranded DNA-binding protein 2 [K03111]
- ssb2 (SLAV_24160): Single-stranded DNA-binding protein 1 [K03111]
- recF (SLAV_19240): DNA replication and repair protein RecF [K03629]
- recO (SLAV_24900): DNA repair protein RecO [K03584]
- recR (SLAV_20500): Recombination protein RecR [K06187]
- SLAV_11065: recombinase
- polA2 (SLAV_27595): DNA polymerase I [K02335; EC 2.7.7.7]
- ruvA (SLAV_29905): Holliday junction ATP-dependent DNA helicase RuvA [K03550]
- ruvB (SLAV_29910): Holliday junction ATP-dependent DNA helicase RuvB [K03551; EC 5.6.2.4]
- ruvC (SLAV_29900): Crossover junction endodeoxyribonuclease RuvC [K01159; EC 3.1.21.10]
- recG (SLAV_11860): ATP-dependent DNA helicase RecG [K03655; EC 5.6.2.4]
- recD1 (SLAV_24050): ATP-dependent RecD-like DNA helicase [K03581; EC 3.1.11.5]
- dnaE1 (SLAV_26940): DNA polymerase III subunit alpha [K02337; EC 2.7.7.7]
- dnaN (SLAV_19230): DNA polymerase III subunit beta [K02338; EC 2.7.7.7]
- dnaX1 (SLAV_18385): DNA polymerase III subunit tau [K02343; EC 2.7.7.7]
- SLAV_24730: hypothetical protein [K02340; EC 2.7.7.7]
- dnaX2 (SLAV_20780): DNA polymerase III subunit tau [K02341; EC 2.7.7.7]
- polC1 (SLAV_09655): DNA polymerase III PolC-type [K02342; EC 2.7.7.7]
- polC2 (SLAV_28235): DNA polymerase III PolC-type [K02342; EC 2.7.7.7]
- SLAV_29820: DNA polymerase III subunit epsilon [K02342; EC 2.7.7.7]
- priA2 (SLAV_30150): Primosomal protein N' [K04066; EC 5.6.2.4]

This pathway is Homologous recombination - Streptomyces lavendulae subsp. lavendulae.
KEGG pathway slx03440
Class: Genetic Information Processing > Replication and repair

Homologous recombination (HR) is essential for the accurate repair of DNA double-strand breaks (DSBs), potentially lethal lesions. HR takes place in the late S-G2 phase of the cell cycle and involves the generation of a single-stranded region of DNA, followed by strand invasion, formation of a Holliday junction, DNA synthesis using the intact strand as a template, branch migration and resolution. It is investigated that RecA/Rad51 family proteins play a central role. The breast cancer susceptibility protein Brca2 and the RecQ helicase BLM (Bloom syndrome mutated) are tumor suppressors that maintain genome integrity, at least in part, through HR.
